Tetrahydrofolate biosynthesis in Daphnia pulex

Class: Cofactor biosynthesis. Proteins placed by automatic annotation (unreviewed entries).

Sub-pathway: 5,6,7,8-tetrahydrofolate from 7,8-dihydrofolate
Step 1 of 1: dihydrofolate reductase (EC 1.5.1.3). Genes: DAPPUDRAFT_301858 (E9GAU3)
  (6S)-5,6,7,8-tetrahydrofolate + NADP(+) = 7,8-dihydrofolate + NADPH + H(+) [RHEA:15009]
